Cationic antimicrobial peptide (CAMP) resistance - Roseateles depolymerans
KEGG pathway rdp01503
Organism: Roseateles depolymerans (Prokaryotes > Bacteria > Betaproteobacteria > Roseateles)
Projected from a reference pathway through KEGG orthologs, so not all of it need apply to this organism.
Class: Human Diseases > Drug resistance: antimicrobial

[Interactions and regulation (reference wiring, genes placed by orthology)]
  RD2015_1589 [cpxR]/RD2015_1593 [cpxR] induces expression of RD2015_3169 [amiABC], RD2015_1206 [degP]/RD2015_2960 [degP]/RD2015_4019 [degP], RD2015_4639 [dsbA] and RD2015_3250 [PPIA].
  RD2015_1076 [acrA] group (RD2015_1076 [acrA], RD2015_2976 [acrA], RD2015_2991 [acrA], RD2015_4319 [acrA]) binds RD2015_2975 [acrB]/RD2015_2990 [acrB]/RD2015_4318 [acrB].
  The complex of RD2015_1076 [acrA] group + RD2015_2975 [acrB]/RD2015_2990 [acrB]/RD2015_4318 [acrB] binds RD2015_2104 [tolC]/RD2015_3239 [tolC].
  RD2015_1518 [lpxA] activates KDO2-lipid A.

[Genes]
  RD2015_4762: UDP-4-amino-4-deoxy-L-arabinose-oxoglutarate aminotransferase [K10012; EC 2.4.2.53]
  RD2015_4759: Putative polysaccharide deacetylase [K13014; EC 3.5.1.-]
  RD2015_1566: Phosphoethanolamine transferase EptA [K03760; EC 2.7.8.43]
  RD2015_1589: transcriptional regulator [K07662]
  RD2015_1593: transcriptional regulator [K07662]
  RD2015_3169: cell wall hydrolase [K01448; EC 3.5.1.28]
  RD2015_1206: trypsin [K04771; EC 3.4.21.107]
  RD2015_2960: Putative protease Do [K04771; EC 3.4.21.107]
  RD2015_4019: Protease Do [K04771; EC 3.4.21.107]
  RD2015_4639: Thiol:disulfide interchange protein [K03673; EC 1.8.4.15]
  RD2015_3250: peptidylprolyl isomerase [K03767; EC 5.2.1.8]
  RD2015_1076: RND efflux pump, membrane fusion protein, CzcB subfamily [K03585]
  RD2015_2976: secretion protein HlyD [K03585]
  RD2015_2991: secretion protein HlyD [K03585]
  RD2015_4319: multidrug transporter [K03585]
  RD2015_2975: Acriflavin resistance protein [K18138]
  RD2015_2990: AcrB/AcrD/AcrF family efflux transporter inner membrane protein [K18138]
  RD2015_4318: acriflavine resistance protein B [K18138]
  RD2015_2104: Outer membrane protein TolC [K12340]
  RD2015_3239: type I secretion protein TolC [K12340]
  RD2015_1518: Acyl-[acyl-carrier-protein]--UDP-N-acetylglucosamine O-acyltransferase [K00677; EC 2.3.1.129]
